Target: Tpo
Organism: Mus musculus (translated from human by orthology)
Identifier: P35419
Protein name: Thyroid peroxidase

Regulation collected from pathway and interaction resources:
Pax8 (Paired box protein Pax-8) acts on Tpo [SPIKE; PMID 1508216]
Tg (Thyroglobulin) inhibits Tpo [CellTalkDB, Wang; PMID 28153798]
Signalling regulators without a cited paper, each activates Tpo: Ifng [Wang]
Signalling regulators without a cited paper, each inhibits Tpo: Socs3 [Wang]
Pax8 (Paired box protein Pax-8) induces transcription of Tpo [DoRothEA-A, ExTRI, GEREDB, RegNetwork, SIGNOR, TFe, TRED, DoRothEA confidence A; PMID 10698164, 11923479, 1508216, 15356023, 16007137, 17182173, 21833035, 24380675, 27347897, 7635972, 8062273, 8652674, 9288908, 9512459]
Foxe1 (Forkhead box protein E1) induces transcription of Tpo [ARACNe-GTEx, ExTRI, NTNU.Curated, SIGNOR, TRRUST, DoRothEA confidence D; PMID 10329730, 17709379, 20094846, 27347897, 7818505, 8264661, 8602863, 9287345]
Nkx2-1 (Homeobox protein Nkx-2.1) induces transcription of Tpo [ExTRI, Pavlidis2021, SIGNOR; PMID 15356023, 16507635, 21637535, 24380675, 27347897]
Clock (Circadian locomoter output cycles protein kaput) induces transcription of Tpo [TRRUST, DoRothEA confidence D; PMID 22284746]
Creb1 (Cyclic AMP-responsive element-binding protein 1) induces transcription of Tpo [ExTRI, NTNU.Curated, RegNetwork, TRED, DoRothEA confidence D; PMID 10976922]
Ctnnb1 (Catenin beta-1) represses transcription of Tpo [TFactS; PMID 17400807]
Foxa2 (Hepatocyte nuclear factor 3-beta) induces transcription of Tpo [ExTRI, TRRUST, DoRothEA confidence D; PMID 8602863]
Foxp3 (Forkhead box protein P3) regulates transcription of Tpo [HTRIdb; PMID 20554955]
Rara (Retinoic acid receptor alpha) induces transcription of Tpo [DoRothEA-A, HTRI, HTRIdb, RegNetwork, TRED, DoRothEA confidence A; PMID 14725900]
Tcf7 represses transcription of Tpo [TFactS; PMID 17400807]
Ttf2 (Transcription termination factor 2) induces transcription of Tpo [TRRUST; PMID 8602863]
Transcription factors without a cited paper, each regulates transcription of Tpo: Egr1 [PAZAR, RegNetwork, TRED, DoRothEA confidence A]
Transcription factors without a cited paper, each induces transcription of Tpo: Nfia [TFactS]